L-serine biosynthesis in Citrus unshiu

Class: Amino-acid biosynthesis. Proteins placed by automatic annotation (unreviewed entries).

Sub-pathway: L-serine from 3-phospho-D-glycerate
Step 3 of 3: phosphoserine phosphatase (EC 3.1.3.3). Genes: CUMW_211010 (A0A2H5QA98)
  O-phospho-L-serine + H2O = L-serine + phosphate [RHEA:21208]
